2126346.6 (emmamglass/ProbioticsAndWomensHealth): beta-Alanine metabolism
Organism: Peterkaempfera bronchialis
9 reactions and 49 genes.
The model file names no subsystems; reactions are grouped by the subsystem or pathway that their identifiers have in BiGG, VMH, KEGG or MetaCyc, so a group may be only a fragment of its pathway.
The model names genes by KEGG entries, such as stri:C7M71_029460. These are probably homologs, not this organism's own genes.

1. 3-Hydroxypropionyl-CoA hydro-lyase (rxn32064_c), EC 4.2.1.116, 4.2.1.17
   3-Hydroxypropanoyl-CoA ⇌ H2O + Acrylyl-CoA  (cytosol)
   Genes: stri:C7M71_029460 or stri:C7M71_000520 or sok:D0B54_16600 or stri:C7M71_000475 or dex:HWD60_13890 or oan:Oant_0715 or stri:C7M71_003575 or stri:C7M71_000435 or sls:SLINC_8477 or rhh:E0Z06_08640 or stri:C7M71_000405 or pdr:H681_14805

2. Propanoyl-Coa:(Acceptor) 2,3-Oxidoreductase (rxn32155_c), EC 1.3.99.3
   Acrylyl-CoA + FADH2 → FAD + Propionyl-CoA  (cytosol)
   Genes: sld:T261_1742 or fre:Franean1_4497 or gom:D7316_02529 or mhas:MHAS_03063 or stri:C7M71_000615 or tbh:Tbon_09115 or stri:C7M71_004050 or stri:C7M71_000360 or stri:C7M71_026855 or stri:C7M71_018430 or ngv:CDO52_13495 or aol:S58_21410 or rpa:RPA1710 or rha:RHA1_ro10306 or rpa:RPA1709 or mtc:MT1719 or stri:C7M71_000355

3. L-Aspartate 1-Carboxy-Lyase (Beta-Alanine-Forming) (rxn00346_c), EC 4.1.1.11, 4.1.1.15
   L-Aspartate + H+ → beta-Alanine + CO2  (cytosol)
   Genes: stri:C7M71_004585 or stri:C7M71_017245

4. 3-Aminopropanoate:2-oxoglutarate aminotransferase (rxn28267_c), EC 2.6.1.19, 2.6.1.55
   beta-Alanine + 2-Oxoglutarate ⇌ 3-Oxopropanoate + L-Glutamate  (cytosol)
   Genes: stri:C7M71_014285 or stri:C7M71_026245 or stri:C7M71_016955 or stri:C7M71_004835 or stri:C7M71_029905 or stri:C7M71_021835

5. 3-Oxopropanoate:NAD+ oxidoreductase (decarboxylating, (rxn23817_c), EC 1.2.1.18, 1.2.1.27
   NAD + CoA + 3-Oxopropanoate ⇌ NADH + CO2 + Acetyl-CoA  (cytosol)
   Genes: salf:SMD44_08361 or stri:C7M71_021805

6. 3-Oxopropanoate:NADP+ oxidoreductase (decarboxylating, (rxn37807_c), EC 1.2.1.18
   NADP + CoA + 3-Oxopropanoate ⇌ NADPH + CO2 + Acetyl-CoA  (cytosol)
   Genes: salf:SMD44_08361 or stri:C7M71_021805

7. 3-aminopropanal:NAD+ oxidoreductase (rxn31895_c), EC 1.2.1.-, 1.2.1.19, 1.2.1.3
   3-Aminopropanal + H2O + NAD ⇌ NADH + 2 H+ + beta-Alanine  (cytosol)
   Genes: cgd:CR3_4330 or stri:C7M71_029985 or sld:T261_0279 or nml:Namu_1348 or sma:SAVERM_2579 or stro:STRMOE7_31445 or ksk:KSE_20400 or stri:C7M71_011010

8. Pantoate:Beta-Alanine Ligase (Amp-Forming) (rxn35352_c), EC 6.3.2.1
   Pantoate + ATP + beta-Alanine → PPi + AMP + 2 H+ + PAN  (cytosol)
   Genes: stri:C7M71_017240

9. Primary-Amine Oxidase (rxn33822_c), EC 1.4.3.21, 1.4.3.22, 1.4.3.6
   H2O + O2 + 1,3-Propanediamine → NH3 + H2O2 + 3-Aminopropanal  (cytosol)
   Genes: stri:C7M71_026585